Organism: Dinghuibacter silviterrae. Proteins placed by automatic annotation (unreviewed entries).

Other members. Genes: EDB95_4768 (A0A4V3GKT7)

Pathway: methylamine degradation (one-carbon metabolism) in Dinghuibacter silviterrae.
